Methylglyoxal degradation in Sphingomonas endophytica

Class: Secondary metabolite metabolism. Proteins placed by automatic annotation (unreviewed entries).

Sub-pathway: (R)-lactate from methylglyoxal
Step 1 of 2: lactoylglutathione lyase (EC 4.4.1.5). Genes: NS334_05805 (A0A147I613)
  (R)-S-lactoylglutathione = methylglyoxal + glutathione [RHEA:19069]
Step 2 of 2: hydroxyacylglutathione hydrolase (EC 3.1.2.6). Genes: gloB (NS334_11615, A0A147I0I9)
  an S-(2-hydroxyacyl)glutathione + H2O = a 2-hydroxy carboxylate + glutathione + H(+) [RHEA:21864]
